Galactose metabolism in Mobiluncus curtisii ATCC 43063

Class: Carbohydrate metabolism. Proteins placed by automatic annotation (unreviewed entries).

Member: UDP-glucose 4-epimerase (EC 5.1.3.2). Genes: galE (HMPREF0573_10655, D6ZJS5)
  UDP-alpha-D-glucose = UDP-alpha-D-galactose [RHEA:22168]
Other members. Genes: galT (HMPREF0573_10903, D6ZKH3)
